L-valine biosynthesis in Rothia koreensis

Class: Amino-acid biosynthesis. Proteins placed by automatic annotation (unreviewed entries).

Sub-pathway: L-valine from pyruvate
Step 1 of 4: acetolactate synthase (EC 2.2.1.6). Genes: ilvN (GMA10_02580, A0A7K1LFZ3), GMA10_02575 (A0A7K1LFZ5)
  2 pyruvate + H(+) = (2S)-2-acetolactate + CO2 [RHEA:25249]
Step 2 of 4: ketol-acid reductoisomerase (NADP(+)) (EC 1.1.1.86); ketol-acid reductoisomerase [NAD(P)(+)] (EC 1.1.1.383). Genes: ilvC (GMA10_02585, A0A7K1LG58)
  (2R)-2,3-dihydroxy-3-methylbutanoate + NADP(+) = (2S)-2-acetolactate + NADPH + H(+) [RHEA:22068]
  (2R,3R)-2,3-dihydroxy-3-methylpentanoate + NADP(+) = (S)-2-ethyl-2-hydroxy-3-oxobutanoate + NADPH + H(+) [RHEA:13493]
Step 3 of 4: dihydroxy-acid dehydratase (EC 4.2.1.9). Genes: ilvD (GMA10_11955, A0A7M3SVU7)
  (2R)-2,3-dihydroxy-3-methylbutanoate = 3-methyl-2-oxobutanoate + H2O [RHEA:24809]
  (2R,3R)-2,3-dihydroxy-3-methylpentanoate = (S)-3-methyl-2-oxopentanoate + H2O [RHEA:27694]
Step 4 of 4: branched-chain-amino-acid transaminase (EC 2.6.1.42). Genes: GMA10_02615 (A0A7K1LFZ9)
  L-leucine + 2-oxoglutarate = 4-methyl-2-oxopentanoate + L-glutamate [RHEA:18321]
  L-valine + 2-oxoglutarate = 3-methyl-2-oxobutanoate + L-glutamate [RHEA:24813]
  L-isoleucine + 2-oxoglutarate = (S)-3-methyl-2-oxopentanoate + L-glutamate [RHEA:24801]
